Organism: Erythrobacter sanguineus. Proteins placed by automatic annotation (unreviewed entries).

Sub-pathway: 5,6,7,8-tetrahydrofolate from 7,8-dihydrofolate
Step 1 of 1: dihydrofolate reductase (EC 1.5.1.3). Genes: SAMN02745193_02851 (A0A1M7T3H9)
  (6S)-5,6,7,8-tetrahydrofolate + NADP(+) = 7,8-dihydrofolate + NADPH + H(+) [RHEA:15009]

Not placed at a step:
Other members. Genes: SAMN02745193_02644 (A0A1M7SZB3)

Pathway: tetrahydrofolate biosynthesis (cofactor biosynthesis) in Erythrobacter sanguineus.
